Chorismate biosynthesis in Methylobacterium pseudosasicola

Class: Metabolic intermediate biosynthesis. Proteins placed by automatic annotation (unreviewed entries).

Sub-pathway: chorismate from D-erythrose 4-phosphate and phosphoenolpyruvate
Step 2 of 7: 3-dehydroquinate synthase (EC 4.2.3.4). Genes: aroB (SAMN05192568_1011131, A0A1I4KTC6)
  7-phospho-2-dehydro-3-deoxy-D-arabino-heptonate = 3-dehydroquinate + phosphate [RHEA:21968]
Step 3 of 7: 3-dehydroquinate dehydratase (EC 4.2.1.10). Genes: aroD (SAMN05192568_1005215, A0A1I4I2S0), aroQ (SAMN05192568_102261, A0A1I4NWP6)
  3-dehydroquinate = 3-dehydroshikimate + H2O [RHEA:21096]
Step 4 of 7: shikimate dehydrogenase (NADP(+)) (EC 1.1.1.25). Genes: aroE (SAMN05192568_100983, A0A1I4K0L2), SAMN05192568_106214 (A0A1I4U2T3)
  shikimate + NADP(+) = 3-dehydroshikimate + NADPH + H(+) [RHEA:17737]
Step 5 of 7: shikimate kinase (EC 2.7.1.71). Genes: aroK (SAMN05192568_1001107, A0A1I4F7B7), aroK (SAMN05192568_1011130, A0A1I4KT80)
  shikimate + ATP = 3-phosphoshikimate + ADP + H(+) [RHEA:13121]
Step 6 of 7: 3-phosphoshikimate 1-carboxyvinyltransferase (EC 2.5.1.19). Genes: aroA (SAMN05192568_101849, A0A1I4MUD1)
  3-phosphoshikimate + phosphoenolpyruvate = 5-O-(1-carboxyvinyl)-3-phosphoshikimate + phosphate [RHEA:21256]
Step 7 of 7: chorismate synthase (EC 4.2.3.5). Genes: aroC (SAMN05192568_1012101, A0A1I4L466)
  5-O-(1-carboxyvinyl)-3-phosphoshikimate = chorismate + phosphate [RHEA:21020]
